Glycerophospholipid metabolism in Candidatus Nanopelagicus hibericus

Class: Membrane lipid metabolism. Proteins placed by automatic annotation (unreviewed entries).

Member: glycerol-3-phosphate dehydrogenase [NAD(P)(+)] (EC 1.1.1.94); glycerol-3-phosphate dehydrogenase (NAD(+)) (EC 1.1.1.8). Genes: gpsA (B1s21160_04000, A0A249K9L0)
  sn-glycerol 3-phosphate + NAD(+) = dihydroxyacetone phosphate + NADH + H(+) [RHEA:11092]
  sn-glycerol 3-phosphate + NADP(+) = dihydroxyacetone phosphate + NADPH + H(+) [RHEA:11096]
